Glycolysis/gluconeogenesis in Bacillus cereus FORC 005
Subsystem of AGORA2 Bacillus cereus FORC 005, a genome-scale metabolic model of Bacillus cereus FORC 005, version 2.01. It holds 33 reactions and 36 genes.

- H2O + Salicin 6-phosphate → 2-(Hydroxymethyl)phenol + D-Glucose 6-phosphate in the cytosol. 6-phospho-beta-glucosidase (EC 3.2.1.86), encoded by Bacillus_cereus_FORC_005__.RAST.CDS.5139.
- D-Glucose 6-phosphate ⇌ beta-D-glucose 6-phosphate in the cytosol. alpha-D-Glucose 6-phosphate ketol-isomerase (EC 5.3.1.9), encoded by Bacillus_cereus_FORC_005__.RAST.CDS.4850.
- beta-D-glucose 6-phosphate ⇌ D-Fructose 6-phosphate in the cytosol. beta-D-Glucose 6-phosphate ketol-isomerase (EC 5.3.1.9), encoded by Bacillus_cereus_FORC_005__.RAST.CDS.4850.
- ATP + D-Fructose 6-phosphate → ADP + D-Fructose 1,6-bisphosphate + H+ in the cytosol. Phosphofructokinase (EC 2.7.1.11), encoded by Bacillus_cereus_FORC_005__.RAST.CDS.4565.
- D-Fructose 1,6-bisphosphate ⇌ Dihydroxyacetone phosphate + Glyceraldehyde 3-phosphate in the cytosol. Fructose-Bisphosphate Aldolase (EC 4.1.2.13), encoded by Bacillus_cereus_FORC_005__.RAST.CDS.5278.
- Dihydroxyacetone phosphate ⇌ Glyceraldehyde 3-phosphate in the cytosol. Triose-Phosphate Isomerase (EC 5.3.1.1), encoded by Bacillus_cereus_FORC_005__.RAST.CDS.5064.
- Glyceraldehyde 3-phosphate + H2O + NADP+ → 3-Phospho-D-glycerate + 2 H+ + NADPH in the cytosol. glyceraldehyde-3-phosphate dehydrogenase (NADP+) irreversible, encoded by Bacillus_cereus_FORC_005__.RAST.CDS.789.
- 3-Phospho-D-glycerate + ATP ⇌ 3-Phospho-D-glyceroyl phosphate + ADP in the cytosol. Phosphoglycerate Kinase (EC 2.7.2.3), encoded by Bacillus_cereus_FORC_005__.RAST.CDS.5065.
- Glyceraldehyde 3-phosphate + NAD+ + phosphate ⇌ 3-Phospho-D-glyceroyl phosphate + H+ + NADH in the cytosol. Glyceraldehyde-3-Phosphate Dehydrogenase (EC 1.2.1.12, 1.2.1.59), encoded by Bacillus_cereus_FORC_005__.RAST.CDS.5066.
- Glyceraldehyde 3-phosphate + NADP+ + phosphate ⇌ 3-Phospho-D-glyceroyl phosphate + H+ + NADPH in the cytosol. D-Glyceraldehyde-3-phosphate:NADP+ oxidoreductase(phosphorylating) (EC 1.2.1.13, 1.2.1.59), encoded by Bacillus_cereus_FORC_005__.RAST.CDS.4548.
- D-Glycerate 2-phosphate ⇌ 3-Phospho-D-glycerate in the cytosol. Phosphoglycerate Mutase (EC 5.4.2.1, 5.4.2.11, 5.4.2.12), encoded by Bacillus_cereus_FORC_005__.RAST.CDS.2390 or Bacillus_cereus_FORC_005__.RAST.CDS.5063.
- D-Fructose 1,6-bisphosphate + H2O → D-Fructose 6-phosphate + phosphate in the cytosol. Fructose-Bisphosphatase (EC 3.1.3.11), encoded by Bacillus_cereus_FORC_005__.RAST.CDS.5276 or Bacillus_cereus_FORC_005__.RAST.CDS.4925.
- D-Glucose 6-phosphate ⇌ D-Fructose 6-phosphate in the cytosol. Glucose-6-Phosphate Isomerase (EC 5.3.1.9), encoded by Bacillus_cereus_FORC_005__.RAST.CDS.4850.
- H2O + Salicin 6-phosphate → 2-(Hydroxymethyl)phenol + beta-D-glucose 6-phosphate in the cytosol. Salicin 6 phosphate glucohydrolase (EC 3.2.1.86), encoded by Bacillus_cereus_FORC_005__.RAST.CDS.5139.
- Arbutin 6-phosphate + H2O → D-Glucose 6-phosphate + Hydroquinone in the cytosol. Arbutin 6-phosphate glucohydrolase (EC 3.2.1.86), encoded by Bacillus_cereus_FORC_005__.RAST.CDS.5139.
- Arbutin 6-phosphate + H2O → beta-D-glucose 6-phosphate + Hydroquinone in the cytosol. Arbutin 6-phosphate glucohydrolase (EC 3.2.1.86), encoded by Bacillus_cereus_FORC_005__.RAST.CDS.5139.
- Ethanol + NAD+ ⇌ Acetaldehyde + H+ + NADH in the cytosol. alcohol dehydrogenase (ethanol) (EC 1.1.1.1, 1.1.1.71), encoded by Bacillus_cereus_FORC_005__.RAST.CDS.4349 or Bacillus_cereus_FORC_005__.RAST.CDS.2190 or Bacillus_cereus_FORC_005__.RAST.CDS.2619.
- Acetaldehyde + H2O + NAD+ → Acetate + 2 H+ + NADH in the cytosol. Aldehyde Dehydrogenase (Acetaldehyde, NAD) (EC 1.2.1.3, 1.2.1.5), encoded by Bacillus_cereus_FORC_005__.RAST.CDS.3517 or Bacillus_cereus_FORC_005__.RAST.CDS.1231.
- Acetate + ATP + CoA → Acetyl-CoA + AMP + Diphosphate in the cytosol. Acetyl Coenzyme A Synthetase (EC 6.2.1.1), encoded by Bacillus_cereus_FORC_005__.RAST.CDS.4633.
- S-Acetyldihydrolipoamide + CoA ⇌ Acetyl-CoA + dihydrolipoamide in the cytosol. pyruvate dehydrogenase (dihydrolipoamide) reversible (EC 2.3.1.12), encoded by Bacillus_cereus_FORC_005__.RAST.CDS.3938 or Bacillus_cereus_FORC_005__.RAST.CDS.2746.
- dihydrolipoamide + NAD+ → H+ + lipoamide + NADH in the cytosol. pyruvate dehydrogenase (dihydrolipoamide dehydrogenase) (EC 1.8.1.4), encoded by Bacillus_cereus_FORC_005__.RAST.CDS.4135 or Bacillus_cereus_FORC_005__.RAST.CDS.3937 or Bacillus_cereus_FORC_005__.RAST.CDS.2745.
- Acetaldehyde + Thiamine diphosphate ⇌ Hydroxy ethyl Thiamin diphosphate in the cytosol. Thiamin diphosphate carboxylase, encoded by Bacillus_cereus_FORC_005__.RAST.CDS.2388.
- D-Glyceraldehyde + H2O + NAD+ → D-glycerate + 2 H+ + NADH in the cytosol. aldehyde dehydrogenase D glyceraldehyde NAD, encoded by Bacillus_cereus_FORC_005__.RAST.CDS.3517 or Bacillus_cereus_FORC_005__.RAST.CDS.1231.
- 6-Phospho-beta-D-glucosyl-(1,4)-D-glucose + H2O → D-Glucose 6-phosphate + D-glucose in the cytosol. 6-phospho-beta-glucosidase (EC 3.2.1.86), encoded by Bacillus_cereus_FORC_005__.RAST.CDS.5139.
- ATP + D-glucose → ADP + D-Glucose 6-phosphate + H+ in the cytosol. Hexokinase (D-Glucose:ATP) (EC 2.7.1.1, 2.7.1.2), encoded by Bacillus_cereus_FORC_005__.RAST.CDS.4238.
- D-Glycerate 2-phosphate ⇌ H2O + Phosphoenolpyruvate in the cytosol. Enolase (EC 4.2.1.11), encoded by Bacillus_cereus_FORC_005__.RAST.CDS.5062.
- ADP + H+ + Phosphoenolpyruvate → ATP + Pyruvate in the cytosol. Pyruvate Kinase (EC 2.7.1.40), encoded by Bacillus_cereus_FORC_005__.RAST.CDS.3280 or Bacillus_cereus_FORC_005__.RAST.CDS.4564.
- L-lactate + NAD+ ⇌ H+ + NADH + Pyruvate in the cytosol. L-Lactate Dehydrogenase (EC 1.1.1.27), encoded by Bacillus_cereus_FORC_005__.RAST.CDS.4845 or Bacillus_cereus_FORC_005__.RAST.CDS.1876 or Bacillus_cereus_FORC_005__.RAST.CDS.4959.
- ATP + H2O + Pyruvate → AMP + 2 H+ + Phosphoenolpyruvate + phosphate in the cytosol. phosphoenolpyruvate synthase (EC 2.7.9.2), encoded by Bacillus_cereus_FORC_005__.RAST.CDS.3085.
- ATP + D-Fructose 1-phosphate → ADP + D-Fructose 1,6-bisphosphate + H+ in the cytosol. fructose-1-phosphate kinase (EC 2.7.1.56), encoded by Bacillus_cereus_FORC_005__.RAST.CDS.3684 and unknown gene.
- ATP + D-Glucose 1-phosphate + H+ → ADP alpha-D-glucoside(2-) + Diphosphate in the cytosol. glucose-1-phosphate adenylyltransferase (EC 2.7.7.27), encoded by Bacillus_cereus_FORC_005__.RAST.CDS.4840 and Bacillus_cereus_FORC_005__.RAST.CDS.4841.
- ATP + beta D-glucose → ADP + beta-D-glucose 6-phosphate + H+ in the cytosol. ATPD-glucose 6-phosphotransferase (EC 2.7.1.1), encoded by Bacillus_cereus_FORC_005__.RAST.CDS.4238.
- ATP + D-Tagatose 6-phosphate → ADP + H+ + D-Tagatose 1,6-biphosphate in the cytosol. Phosphofructokinase (EC 2.7.1.11), encoded by (Bacillus_cereus_FORC_005__.RAST.CDS.3684 and unknown gene) or Bacillus_cereus_FORC_005__.RAST.CDS.4565.

Genes: Bacillus_cereus_FORC_005__.RAST.CDS.5139, Bacillus_cereus_FORC_005__.RAST.CDS.4633, Bacillus_cereus_FORC_005__.RAST.CDS.4349, Bacillus_cereus_FORC_005__.RAST.CDS.2190, Bacillus_cereus_FORC_005__.RAST.CDS.2619, Bacillus_cereus_FORC_005__.RAST.CDS.3517, Bacillus_cereus_FORC_005__.RAST.CDS.1231, Bacillus_cereus_FORC_005__.RAST.CDS.789, Bacillus_cereus_FORC_005__.RAST.CDS.5062, Bacillus_cereus_FORC_005__.RAST.CDS.5278, Bacillus_cereus_FORC_005__.RAST.CDS.5276, Bacillus_cereus_FORC_005__.RAST.CDS.4925, Bacillus_cereus_FORC_005__.RAST.CDS.3684, Bacillus_cereus_FORC_005__.RAST.CDS.4850, Bacillus_cereus_FORC_005__.RAST.CDS.5066, Bacillus_cereus_FORC_005__.RAST.CDS.4548, Bacillus_cereus_FORC_005__.RAST.CDS.4840, Bacillus_cereus_FORC_005__.RAST.CDS.4841, Bacillus_cereus_FORC_005__.RAST.CDS.4238, Bacillus_cereus_FORC_005__.RAST.CDS.4845, Bacillus_cereus_FORC_005__.RAST.CDS.1876, Bacillus_cereus_FORC_005__.RAST.CDS.4959, Bacillus_cereus_FORC_005__.RAST.CDS.3938, Bacillus_cereus_FORC_005__.RAST.CDS.2746, Bacillus_cereus_FORC_005__.RAST.CDS.4135, Bacillus_cereus_FORC_005__.RAST.CDS.3937, Bacillus_cereus_FORC_005__.RAST.CDS.2745, Bacillus_cereus_FORC_005__.RAST.CDS.4565, Bacillus_cereus_FORC_005__.RAST.CDS.5065, Bacillus_cereus_FORC_005__.RAST.CDS.2390, Bacillus_cereus_FORC_005__.RAST.CDS.5063, Bacillus_cereus_FORC_005__.RAST.CDS.3085, Bacillus_cereus_FORC_005__.RAST.CDS.3280, Bacillus_cereus_FORC_005__.RAST.CDS.4564, Bacillus_cereus_FORC_005__.RAST.CDS.2388, Bacillus_cereus_FORC_005__.RAST.CDS.5064